Aeromonas_bestiarum_S19_bc19_testmultiplegenomes (TheMEMOLab/SalmonMicrobialGenomeAtlas_SMGA): Glyoxylate and dicarboxylate metabolism
Organism: Aeromonas bestiarum
8 reactions and 12 genes.
The model file names no subsystems; reactions are grouped by the subsystem or pathway that their identifiers have in BiGG, VMH, KEGG or MetaCyc, so a group may be only a fragment of its pathway.

reaction | equation | compartment | EC | gene rule | PMID
R_rxn00006: hydrogen peroxide hydrogen peroxide oxidoreductase | 2 H2O + O2 -> 2 Hydrogen peroxide | cytosol | 1.11.1.21, 1.11.1.6 | Aeromonas_bestiarum_S19_bc19__testmultiplegenomes.RAST.CDS.1411 | -
R_rxn00328: 4 hydroxy 2 oxoglutarate glyoxylate lyase pyruvate forming | 4 Hydroxy 2 oxoglutarate <-> Pyruvate + Glyoxylate | cytosol | 4.1.3.16, 4.1.3.42 | (Aeromonas_bestiarum_S19_bc19__testmultiplegenomes.RAST.CDS.1947 or Aeromonas_bestiarum_S19_bc19__testmultiplegenomes.RAST.CDS.3125) and (Aeromonas_bestiarum_S19_bc19__testmultiplegenomes.RAST.CDS.1947 or Aeromonas_bestiarum_S19_bc19__testmultiplegenomes.RAST.CDS.3125) | -
R_rxn00336: isocitrate glyoxylate lyase succinate forming | Isocitrate -> Succinate + Glyoxylate | cytosol | 4.1.3.1 | Aeromonas_bestiarum_S19_bc19__testmultiplegenomes.RAST.CDS.3416 | -
R_rxn00691: 10 Formyltetrahydrofolate amidohydrolase | H2O + 10-Formyltetrahydrofolate -> H+ + Formate + 5,6,7,8-Tetrahydrofolate | cytosol | 3.5.1.10 | Aeromonas_bestiarum_S19_bc19__testmultiplegenomes.RAST.CDS.447 | -
R_rxn00371: Formate NAD plus oxidoreductase | NAD+ + Formate -> CO2 + NADH | cytosol | 1.17.1.9, 1.2.1.2 | Aeromonas_bestiarum_S19_bc19__testmultiplegenomes.RAST.CDS.409 or Aeromonas_bestiarum_S19_bc19__testmultiplegenomes.RAST.CDS.3098 | -
R_rxn00980: 2 Phosphoglycolate phosphohydrolase | H2O + 2-Phosphoglycolate -> Phosphate + Glycolate | cytosol | 3.1.3.18 | Aeromonas_bestiarum_S19_bc19__testmultiplegenomes.RAST.CDS.580 or Aeromonas_bestiarum_S19_bc19__testmultiplegenomes.RAST.CDS.4017 or Aeromonas_bestiarum_S19_bc19__testmultiplegenomes.RAST.CDS.4017 or Aeromonas_bestiarum_S19_bc19__testmultiplegenomes.RAST.CDS.4117 | -
R_rxn01453: 3 Hydroxybutanoyl CoA NADP plus oxidoreductase | NADP+ + 3hbcoa_R <-> H+ + NADPH + Acetoacetyl-CoA | cytosol | 1.1.1.36 | Aeromonas_bestiarum_S19_bc19__testmultiplegenomes.RAST.CDS.3729 | -
R_rxn02168: 3R 3 Hydroxybutanoyl CoA hydro lyase | 3hbcoa_R <-> H2O + Crotonoyl-CoA | cytosol | 4.2.1.55 | Aeromonas_bestiarum_S19_bc19__testmultiplegenomes.RAST.CDS.3771 | -

Genes: Aeromonas_bestiarum_S19_bc19__testmultiplegenomes.RAST.CDS.1411, Aeromonas_bestiarum_S19_bc19__testmultiplegenomes.RAST.CDS.1947, Aeromonas_bestiarum_S19_bc19__testmultiplegenomes.RAST.CDS.3125, Aeromonas_bestiarum_S19_bc19__testmultiplegenomes.RAST.CDS.3416, Aeromonas_bestiarum_S19_bc19__testmultiplegenomes.RAST.CDS.409, Aeromonas_bestiarum_S19_bc19__testmultiplegenomes.RAST.CDS.3098, Aeromonas_bestiarum_S19_bc19__testmultiplegenomes.RAST.CDS.447, Aeromonas_bestiarum_S19_bc19__testmultiplegenomes.RAST.CDS.580, Aeromonas_bestiarum_S19_bc19__testmultiplegenomes.RAST.CDS.4017, Aeromonas_bestiarum_S19_bc19__testmultiplegenomes.RAST.CDS.4117, Aeromonas_bestiarum_S19_bc19__testmultiplegenomes.RAST.CDS.3729, Aeromonas_bestiarum_S19_bc19__testmultiplegenomes.RAST.CDS.3771